(R)-pantothenate biosynthesis in Puniceicoccus vermicola

Class: Cofactor biosynthesis. Proteins placed by automatic annotation (unreviewed entries).

Sub-pathway: (R)-pantoate from 3-methyl-2-oxobutanoate
Step 1 of 2: 3-methyl-2-oxobutanoate hydroxymethyltransferase (EC 2.1.2.11). Genes: panB (H5P30_07820, A0A7X1E471)
  (6R)-5,10-methylene-5,6,7,8-tetrahydrofolate + 3-methyl-2-oxobutanoate + H2O = 2-dehydropantoate + (6S)-5,6,7,8-tetrahydrofolate [RHEA:11824]

Sub-pathway: beta-alanine from L-aspartate
Step 1 of 1: aspartate 1-decarboxylase (EC 4.1.1.11). Genes: panD (H5P30_17410, A0A7X1E7C0)
  L-aspartate + H(+) = beta-alanine + CO2 [RHEA:19497]

Sub-pathway: (R)-pantothenate from (R)-pantoate and beta-alanine
Step 1 of 1: pantoate--beta-alanine ligase (AMP-forming) (EC 6.3.2.1). Genes: panC (H5P30_21090, A0A7X1B2M0)
  (R)-pantoate + beta-alanine + ATP = (R)-pantothenate + AMP + diphosphate + H(+) [RHEA:10912]
